Gut microbiome atlas model msp_0588: Pentose and glucuronate interconversions
Organism: unclassified Ruminococcaceae (metagenomic species pangenome msp_0588)
16 reactions.
The model file names no subsystems; reactions are grouped by the subsystem or pathway that their identifiers have in BiGG, VMH, KEGG or MetaCyc, so a group may be only a fragment of its pathway.

- UTP + Glucose-1-phosphate <=> PPi + UDP-glucose in the cytosol. UTP:alpha-D-glucose-1-phosphate uridylyltransferase (EC 2.7.7.9), no gene assigned.
- NAD + Xylose <=> NADH + H+ + D-Xylonolactone in the cytosol. D-xylose:NAD+ 1-oxidoreductase (EC 1.1.1.175, 1.1.1.121), no gene assigned.
- NADP + Xylose <=> NADPH + H+ + D-Xylonolactone in the cytosol. D-xylose:NADP+ 1-oxidoreductase (EC 1.1.1.179), no gene assigned.
- NADH + H+ + 2,5-Diketo-3-deoxy-D-gluconate => NAD + 2-keto-3-deoxygluconate in the cytosol. 2-Dehydro-3-deoxy-D-gluconate:NAD+ 5-oxidoreductase (EC 1.1.1.125, 1.1.1.127), no gene assigned.
- ATP + D-Lyxulose => ADP + D-Xylulose5-phosphate in the cytosol. ATP:D-xylulose 5-phosphotransferase (EC 2.7.1.17), no gene assigned.
- NADH + H+ + D-Lyxulose => NAD + Xylitol in the cytosol. Xylitol:NAD+ 2-oxidoreductase (D-xylulose-forming) (EC 1.1.1.9), no gene assigned.
- ATP + L-Lyxulose <=> ADP + L-Xylulose 1-phosphate in the cytosol. ATP:L-rhamnulose 1-phosphotransferase (EC 2.7.1.5), no gene assigned.
- ATP + L-Ribulose => ADP + L-ribulose-5-phosphate in the cytosol. ATP:L-ribulose 5-phosphotransferase (EC 2.7.1.16), no gene assigned.
- D-Mannonate => H2O + 2-keto-3-deoxygluconate in the cytosol. D-mannonate hydro-lyase (EC 4.2.1.8), no gene assigned.
- NADPH + H+ + D-Lyxulose => NADP + D-Lyxitol in the cytosol. D-arabinitol:NADP+ oxidoreductase (EC 1.1.1.287), no gene assigned.
- NADP + D-Lyxitol <=> NADPH + H+ + D-Ribulose in the cytosol. D-arabinitol:NADP+ oxidoreductase (EC 1.1.1.287), no gene assigned.
- ATP + D-Ribulose => ADP + D-Ribulose5-phosphate in the cytosol. ATP:D-ribulose 5-phosphotransferase (EC 2.7.1.16, 2.7.1.47), no gene assigned.
- H2O + Digalacturonate => 2 D-Galacturonate in the cytosol. rxn05122 (EC 3.2.1.67), no gene assigned.
- D-Galacturonate <=> D-Tagaturonate in the cytosol. D-Galacturonate ketol-isomerase (EC 5.3.1.12), no gene assigned.
- H2O + Glucuronide => Alcohol + Glucuronate in the cytosol. beta-D-Glucuronoside glucuronosohydrolase (EC 3.2.1.31), no gene assigned.
- Glucuronate <=> D-Fructuronate in the cytosol. D-Glucuronate ketol-isomerase (EC 5.3.1.12), no gene assigned.